protein > synthesis > ribosomal protein > prokaryotic > chloroplast > 50S subunit > L13
Physcomitrium patens, MapMan bin assignment (MapMan 3, cosmoss V1.6)

Identifier: 29.2.1.1.1.2.13
Parent bin: protein > synthesis > ribosomal protein > prokaryotic > chloroplast > 50S subunit

Genes assigned to this bin (3):
- Pp1s365_36V6.1
- Pp1s152_173V6.1
- Pp1s134_168V6.1
